MapMan bin: RNA processing > organelle machinery > pre-mRNA splicing > plastidial RNA splicing > group-II intron splicing
Species: Eucalyptus grandis
Database: MapMan bin assignment (PLAZA 5.0)
Identifier: 16.11.4.1.1
Parent bin: RNA processing > organelle machinery > pre-mRNA splicing > plastidial RNA splicing
Child terms with annotated genes: RNA processing > organelle machinery > pre-mRNA splicing > plastidial RNA splicing > group-II intron splicing > maturase (MatK) (2); RNA processing > organelle machinery > pre-mRNA splicing > plastidial RNA splicing > group-II intron splicing > cPTH splicing factor (1); RNA processing > organelle machinery > pre-mRNA splicing > plastidial RNA splicing > group-II intron splicing > splicing factor (WSL4) (1); RNA processing > organelle machinery > pre-mRNA splicing > plastidial RNA splicing > group-II intron splicing > splicing factor (PBF2) (1); RNA processing > organelle machinery > pre-mRNA splicing > plastidial RNA splicing > group-II intron splicing > ribonuclease (RNC1) (2); RNA processing > organelle machinery > pre-mRNA splicing > plastidial RNA splicing > group-II intron splicing > RNA helicase (ISE2) (1); RNA processing > organelle machinery > pre-mRNA splicing > plastidial RNA splicing > group-II intron splicing > basal splicing factor (WTF1) (2); RNA processing > organelle machinery > pre-mRNA splicing > plastidial RNA splicing > group-II intron splicing > basal splicing factor (RH3) (2); RNA processing > organelle machinery > pre-mRNA splicing > plastidial RNA splicing > group-II intron splicing > splicing factor (mTERF4) (1); RNA processing > organelle machinery > pre-mRNA splicing > plastidial RNA splicing > group-II intron splicing > splicing factor (THA8) (1); RNA processing > organelle machinery > pre-mRNA splicing > plastidial RNA splicing > group-II intron splicing > CRS2-CAF splicing factor complexes (4)

RNA processing > organelle machinery > pre-mRNA splicing > plastidial RNA splicing > group-II intron splicing > maturase (MatK) (2):
Eucgr.D00924 Eucgr.D01147

RNA processing > organelle machinery > pre-mRNA splicing > plastidial RNA splicing > group-II intron splicing > cPTH splicing factor (1):
- LOC104421530 (peptidyl-tRNA hydrolase, mitochondrial)

RNA processing > organelle machinery > pre-mRNA splicing > plastidial RNA splicing > group-II intron splicing > splicing factor (WSL4) (1):
- LOC104449200 (pentatricopeptide repeat-containing protein At1g09900)

RNA processing > organelle machinery > pre-mRNA splicing > plastidial RNA splicing > group-II intron splicing > splicing factor (PBF2) (1):
LOC104435885

RNA processing > organelle machinery > pre-mRNA splicing > plastidial RNA splicing > group-II intron splicing > ribonuclease (RNC1) (2):
Eucgr.C03920, LOC104438187

RNA processing > organelle machinery > pre-mRNA splicing > plastidial RNA splicing > group-II intron splicing > RNA helicase (ISE2) (1):
LOC104433573

RNA processing > organelle machinery > pre-mRNA splicing > plastidial RNA splicing > group-II intron splicing > basal splicing factor (WTF1) (2):
LOC104442167, LOC104443373

RNA processing > organelle machinery > pre-mRNA splicing > plastidial RNA splicing > group-II intron splicing > basal splicing factor (RH3) (2):
- Eucgr.L00282
- LOC104456915 (DEAD-box ATP-dependent RNA helicase 3, chloroplastic)

RNA processing > organelle machinery > pre-mRNA splicing > plastidial RNA splicing > group-II intron splicing > splicing factor (mTERF4) (1):
- LOC104437022 (transcription termination factor MTERF4, chloroplastic)

RNA processing > organelle machinery > pre-mRNA splicing > plastidial RNA splicing > group-II intron splicing > splicing factor (THA8) (1):
LOC104432683

RNA processing > organelle machinery > pre-mRNA splicing > plastidial RNA splicing > group-II intron splicing > CRS2-CAF splicing factor complexes (4):
Eucgr.F01559 LOC104417033 LOC104422111 LOC104449439
